Organism: Corynebacterium renale. Proteins placed by automatic annotation (unreviewed entries).

Sub-pathway: XMP from IMP
Step 1 of 1: IMP dehydrogenase (EC 1.1.1.205). Genes: guaB (ATK06_0220, A0A2A9DML9)
  IMP + NAD(+) + H2O = XMP + NADH + H(+) [RHEA:11708]

Pathway: XMP biosynthesis via de novo pathway (purine metabolism) in Corynebacterium renale.
